CRISPR-Cas system in Alkalimarinus coralli SCSIO 12638

Genome GCF_023650495.1 (Gammaproteobacteria); 6 of 46 orthologous groups present.

- Cas3, CRISPR-Cas type I system-associated endonuclease/helicase Cas3 (COG1203): MY524_RS19205 (WP_250657464.1, 910 aa)
- Cas1, CRISPR-Cas system-associated integrase Cas1 (COG1518): MY524_RS19240 (WP_250657471.1, 306 aa)
- Cas5, CRISPR/Cas system-associated protein Cas5, RAMP superfamily (COG1688): MY524_RS19225 (WP_250657468.1, 248 aa)
- Cas6e, CRISPR-Cas system endoribonuclease Cas6e, RAMP superfamily (COG5934): MY524_RS19220 (WP_250657467.1, 344 aa)
- Cas8e, CRISPR-Cas system type I-E effector complex large subunit Cas8e (COG5942): MY524_RS19210 (WP_250657465.1, 531 aa)
- Cse2gr11, CRISPR-Cas system type I-E effector complex small subunit Cse2 (COG5949): MY524_RS19215 (WP_250657466.1, 187 aa)
Not found in this genome: Csm5 (COG1332), Cmr4 (COG1336), Csm3 (COG1337), Cas2 (COG1343), Cas10 (COG1353), Cmr1 (COG1367), Csm2 (COG1421), Cas4 (COG1468), Csx1 (COG1517), Csm4 (COG1567), Cas6 (COG1583), Cmr6 (COG1604), Cmr3 (COG1769), Cas7 (COG1857), Cas3 (COG2254), Cmr5 (COG3337), Csa3 (COG3415), Cas9 (COG3513), Cas7 (COG3649), Csm6 (COG4006), Cas4 (COG4343), Cas6a (COG5551), Cas10d (COG5930), Cas12a (COG5931), Cas3f (COG5932), Cas5f (COG5933), Cas6f (COG5935), Cas7f (COG5936), Cas8a4 (COG5937), Cas8b1 (COG5938), Cas8b2 (COG5939), Cas8b3 (COG5940), Cas8c (COG5941), Cas8f (COG5943), Cas8g1 (COG5944), Csb1gr7 (COG5945), Csb5gr5 (COG5946), Csc1gr5 (COG5947), Csc2gr7 (COG5948), Csx10gr5 (COG5950)
